Organism: Candidatus Brocadia fulgida. Proteins placed by automatic annotation (unreviewed entries).

Sub-pathway: sulfite from sulfate
Step 1 of 3: sulfate adenylyltransferase (EC 2.7.7.4). Genes: sat (BROFUL_02232, A0A0M2UVN4)
  sulfate + ATP + H(+) = adenosine 5'-phosphosulfate + diphosphate [RHEA:18133]
Step 2 of 3: adenylyl-sulfate kinase (EC 2.7.1.25). Genes: cysC (BROFUL_01429, A0A0M2UWB4)
  adenosine 5'-phosphosulfate + ATP = 3'-phosphoadenylyl sulfate + ADP + H(+) [RHEA:24152]

Pathway: hydrogen sulfide biosynthesis (sulfur metabolism) in Candidatus Brocadia fulgida.
